Mycobacterium phage Bombshell
=============================

Carbohydrate-active enzymes of this genome, by CAZy family (locus or protein name [GenBank protein]).
Taxonomy ID: 2762403
Lineage: Viruses; Duplodnaviria; Heunggongvirae; Uroviricota; Caudoviricetes; Caudoviricetes incertae sedis; Backyardiganvirus; Backyardiganvirus peaches
Glycoside Hydrolases (GH) in 1 proteins

GH19
  SEA_BOMBSHELL_8 [QNJ58141.1]